Tm9sf1
Organism: Mus musculus (translated from human by orthology)
Evidence: text mining, prediction, high-throughput screens or automatic expansion of pathway diagrams; not curated as such by hand
Identifier: Q9DBU0
Protein name: Transmembrane 9 superfamily member 1

Text-mined or predicted regulation:
Transcription factors without a cited paper, each regulates transcription of Tm9sf1: E2f4 [ARACNe-GTEx, PAZAR, DoRothEA confidence D]; E2f6, Elf1, Esrra, Hnf4g, Jund, Myc, Nr3c1, Sin3a, Tcf12 [ENCODE-proximal]; Ets1, Hnf4a, Stat1, Tfap2c [PAZAR, DoRothEA confidence D]; Mbd1, Rfx2 [ReMap, DoRothEA confidence D]